Alpha-ribazole biosynthesis in Clostridium neonatale

Class: Nucleoside biosynthesis. Proteins placed by automatic annotation (unreviewed entries).

Sub-pathway: alpha-ribazole from 5,6-dimethylbenzimidazole
Step 1 of 2: nicotinate-nucleotide--dimethylbenzimidazole phosphoribosyltransferase (EC 2.4.2.21). Genes: cobT (CQ394_01805, A0A2A7MF60)
  5,6-dimethylbenzimidazole + nicotinate beta-D-ribonucleotide = alpha-ribazole 5'-phosphate + nicotinate + H(+) [RHEA:11196]
